A KEGG organism pathway
Organism: Acinetobacter lanii (Prokaryotes > Bacteria > other Gammaproteobacteria > Acinetobacter)
Projected from a reference pathway through KEGG orthologs, so not all of it need apply to this organism.

[Reaction sequence 1]
(1) Pyruvate + Thiamin diphosphate => 2-(alpha-Hydroxyethyl)thiamine diphosphate. Pyruvate + Thiamin diphosphate <=> 2-(alpha-Hydroxyethyl)thiamine diphosphate + CO2 (R00014, EC 1.2.4.1). Catalysed by pyruvate dehydrogenase E1 component: aceE (G8D99_00805).
(2) 2-(alpha-Hydroxyethyl)thiamine diphosphate + Enzyme N6-(lipoyl)lysine <=> [Dihydrolipoyllysine-residue acetyltransferase] S-acetyldihydrolipoyllysine + Thiamin diphosphate (R03270, EC 1.2.4.1). Catalysed by pyruvate dehydrogenase E1 component: aceE.
(3) [Dihydrolipoyllysine-residue acetyltransferase] S-acetyldihydrolipoyllysine => Acetyl-CoA + Enzyme N6-(dihydrolipoyl)lysine. Acetyl-CoA + Enzyme N6-(dihydrolipoyl)lysine <=> CoA + [Dihydrolipoyllysine-residue acetyltransferase] S-acetyldihydrolipoyllysine (R02569, EC 2.3.1.12). Catalysed by pyruvate dehydrogenase E2 component (dihydrolipoyllysine-residue acetyltransferase): G8D99_00810.
- Alternative to steps 1-3: Pyruvate => Acetyl-CoA. Pyruvate + CoA + NAD+ <=> Acetyl-CoA + CO2 + NADH + H+ (R00209, EC 1.2.1.104). Catalysed by pyruvate dehydrogenase E1 component: aceE; dihydrolipoyl dehydrogenase: G8D99_02230, lpdA (G8D99_11025); pyruvate dehydrogenase E2 component (dihydrolipoyllysine-residue acetyltransferase): G8D99_00810.
(4) Enzyme N6-(dihydrolipoyl)lysine <=> Enzyme N6-(lipoyl)lysine. Enzyme N6-(dihydrolipoyl)lysine + NAD+ <=> Enzyme N6-(lipoyl)lysine + NADH + H+ (R07618, EC 1.8.1.4). Catalysed by dihydrolipoyl dehydrogenase: G8D99_02230, lpdA.

[Reaction sequence 2]
(1) Octanoyl-[acp] => [Lipoyl-carrier protein E2]-N6-octanoyl-L-lysine. Octanoyl-[acp] + Lipoyl-carrier protein E2 <=> [Lipoyl-carrier protein E2]-N6-octanoyl-L-lysine + Acyl-carrier protein (R12427, EC 2.3.1.181). Catalysed by lipoyl(octanoyl) transferase: lipB (G8D99_11280).
(2) [Lipoyl-carrier protein E2]-N6-octanoyl-L-lysine => Enzyme N6-(dihydrolipoyl)lysine. [Lipoyl-carrier protein E2]-N6-octanoyl-L-lysine + [Fe-S] cluster scaffold protein carrying a [4Fe-4S]2+ cluster + 2 S-Adenosyl-L-methionine + 2 Reduced [2Fe-2S] ferredoxin + 8 H+ <=> Enzyme N6-(dihydrolipoyl)lysine + [Fe-S] cluster scaffold protein + 2 Hydrogen sulfide + 4 Fe2+ + 2 L-Methionine + 2 5'-Deoxyadenosine + 2 Oxidized [2Fe-2S] ferredoxin (R12423, EC 2.8.1.8). Catalysed by lipoyl synthase: lipA (G8D99_04740).
(3) From the substrate of step 1: Octanoyl-[acp] => [Glycine cleavage system H]-N6-octanoyl-L-lysine. Octanoyl-[acp] + Glycine cleavage system H <=> [Glycine cleavage system H]-N6-octanoyl-L-lysine + Acyl-carrier protein (R12428, EC 2.3.1.181). Catalysed by lipoyl(octanoyl) transferase: lipB.
(4) [Glycine cleavage system H]-N6-octanoyl-L-lysine => Dihydrolipoylprotein. [Glycine cleavage system H]-N6-octanoyl-L-lysine + [Fe-S] cluster scaffold protein carrying a [4Fe-4S]2+ cluster + 2 S-Adenosyl-L-methionine + 2 Reduced [2Fe-2S] ferredoxin + 8 H+ <=> Dihydrolipoylprotein + [Fe-S] cluster scaffold protein + 2 Hydrogen sulfide + 4 Fe2+ + 2 L-Methionine + 2 5'-Deoxyadenosine + 2 Oxidized [2Fe-2S] ferredoxin (R12424, EC 2.8.1.8). Catalysed by lipoyl synthase: lipA.

[Further reactions]
- Dihydrolipoylprotein <=> Lipoylprotein. Dihydrolipoylprotein + NAD+ <=> Lipoylprotein + NADH + H+ (R03815, EC 1.8.1.4). Catalysed by dihydrolipoyl dehydrogenase: G8D99_02230, lpdA.
- 2-Oxoglutarate + Thiamin diphosphate => 3-Carboxy-1-hydroxypropyl-ThPP. 2-Oxoglutarate + Thiamin diphosphate <=> 3-Carboxy-1-hydroxypropyl-ThPP + CO2 (R00621, EC 1.2.4.2). Catalysed by 2-oxoglutarate dehydrogenase E1 component: G8D99_11035.
- 3-Carboxy-1-hydroxypropyl-ThPP + Enzyme N6-(lipoyl)lysine <=> [Dihydrolipoyllysine-residue succinyltransferase] S-succinyldihydrolipoyllysine + Thiamin diphosphate (R03316, EC 1.2.4.2). Catalysed by 2-oxoglutarate dehydrogenase E1 component: G8D99_11035.
- [Dihydrolipoyllysine-residue succinyltransferase] S-glutaryldihydrolipoyllysine => Enzyme N6-(dihydrolipoyl)lysine + Glutaryl-CoA. Glutaryl-CoA + Enzyme N6-(dihydrolipoyl)lysine <=> CoA + [Dihydrolipoyllysine-residue succinyltransferase] S-glutaryldihydrolipoyllysine (R02571, EC 2.3.1.61). Catalysed by 2-oxoglutarate dehydrogenase E2 component (dihydrolipoamide succinyltransferase): odhB (G8D99_11030).
- [Dihydrolipoyllysine-residue succinyltransferase] S-succinyldihydrolipoyllysine => Succinyl-CoA + Enzyme N6-(dihydrolipoyl)lysine. Succinyl-CoA + Enzyme N6-(dihydrolipoyl)lysine <=> CoA + [Dihydrolipoyllysine-residue succinyltransferase] S-succinyldihydrolipoyllysine (R02570, EC 2.3.1.61). Catalysed by 2-oxoglutarate dehydrogenase E2 component (dihydrolipoamide succinyltransferase): odhB.

[Other genes on the map]
- gcvH (G8D99_07715): glycine cleavage system protein GcvH [K02437]

Name of this pathway: Lipoic acid metabolism - Acinetobacter lanii
KEGG pathway alj00785
Class: Metabolism > Metabolism of cofactors and vitamins

[Modules complete in this genome]
- Pyruvate oxidation, pyruvate => acetyl-CoA (M00307)
- Lipoic acid biosynthesis, plants and bacteria, octanoyl-ACP => dihydrolipoyl-E2/H (M00881)
